# Photosynthesis > photophosphorylation > Cytb6/f to PS-I electron carriers > plastocyanin copper-protein (PetE)

Organism: Chara braunii
Source: MapMan bin assignment (PLAZA 5.0)

Genes assigned to this bin (1):
- CBR_g18572

Identifier: 1.1.3.1
Parent bin: Photosynthesis > photophosphorylation > Cytb6/f to PS-I electron carriers
